Organism: Cucumis sativus
Source: MapMan bin assignment (MapMan store resource 536)

Genes assigned to this bin (5):
csav3_1g030890, csav3_2g024570, csav3_6g006820, csav3_6g035940, csav3_7g031550

MapMan bin: Cytoskeleton organisation > microtubular network > microtubule dynamics > cortical microtubule organisation > regulatory protein (CORD)
Identifier: 20.1.5.5.2
Parent bin: Cytoskeleton organisation > microtubular network > microtubule dynamics > cortical microtubule organisation
